Target: Tbx2
Organism: Mus musculus (translated from human by orthology)
Evidence: text mining, prediction, high-throughput screens or automatic expansion of pathway diagrams; not curated as such by hand
Identifier: Q60707
Protein name: T-box transcription factor TBX2

Text-mined or predicted regulation:
Tbx2 (T-box transcription factor TBX2) induces transcription of Tbx2 [ExTRI; PMID 10770922, 15354864, 18534921, 23727221]
Pitx2 (Pituitary homeobox 2) represses transcription of Tbx2 [GEREDB; PMID 20129917]
Sp1 induces transcription of Tbx2 [ExTRI; PMID 18640248]
Ssrp1 (FACT complex subunit SSRP1) induces transcription of Tbx2 [ExTRI; PMID 10770922]
Tbx15 (T-box transcription factor TBX15) induces transcription of Tbx2 [ExTRI; PMID 15354864]
Tbx3 (T-box transcription factor TBX3) represses transcription of Tbx2 [GEREDB; PMID 11867218]
Transcription factors without a cited paper, each regulates transcription of Tbx2: Cebpa, Egr1, Esr1, Foxa1, Hnf4a, Stat1, Tfap2c [PAZAR, DoRothEA confidence D]; Ctbp2, Myc, Suz12 [ENCODE-proximal]; Ctcf [ENCODE-proximal, PAZAR, DoRothEA confidence D]; E2f7, Esr2, Mbd2, Mbd3, Mnt, Mycn, Zhx2 [ReMap, DoRothEA confidence D]; Ep300, Gata2, Jun, Max [ENCODE-distal]